Organism: Olea europaea var. sylvestris
Source: Oeuropaea_sylvestrisCyc enzyme list, placed on PMN pathways by enzyme name (computationally predicted pathway/genome database)

Steps:
1. acetyl-CoA + H2O + oxaloacetate => citrate + coenzyme A + H+ (EC 2.3.3.3, 2.3.3.16, 2.3.3.1)
   enzyme: citrate synthase, encoded by Oeu000987.1, Oeu006149.1, Oeu020938.2, Oeu024931.4, Oeu026478.3, Oeu032787.1
   follows step 6
2. citrate <=> cis-aconitate + H2O (EC 4.2.1.3)
   enzyme: aconitase, encoded by Oeu041926.1, Oeu056453.1, Oeu022395.1, Oeu007577.3, Oeu053890.1
3. cis-aconitate + H2O <=> D-threo-isocitrate (EC 4.2.1.3)
   enzyme: aconitase, encoded by Oeu041926.1, Oeu056453.1, Oeu022395.1, Oeu007577.3, Oeu053890.1
4. D-threo-isocitrate => glyoxylate + succinate (EC 4.1.3.1)
   enzyme: isocitrate lyase, encoded by Oeu011087.1
5. acetyl-CoA + H2O + glyoxylate => H+ + (S)-malate + coenzyme A (EC 2.3.3.9)
   enzyme: malate synthase A, encoded by Oeu044618.1
6. (S)-malate + NAD+ <=> oxaloacetate + NADH + H+ (EC 1.1.1.37)
   enzyme: malate dehydrogenase, encoded by Oeu008558.1, Oeu054042.1, Oeu035817.4, Oeu059274.1, Oeu005392.1, Oeu023187.1, Oeu031214.2, Oeu061191.1, Oeu053167.1, Oeu061514.1, Oeu053173.1, Oeu059803.1, Oeu011500.1, Oeu023609.1, Oeu047010.2, Oeu064187.1, Oeu007169.1, Oeu059149.1, Oeu063213.1, Oeu002897.2, Oeu015265.1, Oeu022208.1, Oeu012606.2, Oeu005735.1, Oeu008557.1

Genes (38): Oeu000987.1, Oeu006149.1, Oeu020938.2, Oeu024931.4, Oeu026478.3, Oeu032787.1, Oeu041926.1, Oeu056453.1, Oeu022395.1, Oeu007577.3, Oeu053890.1, Oeu011087.1, Oeu044618.1, Oeu008558.1, Oeu054042.1, Oeu035817.4, Oeu059274.1, Oeu005392.1, Oeu023187.1, Oeu031214.2, Oeu061191.1, Oeu053167.1, Oeu061514.1, Oeu053173.1, Oeu059803.1, Oeu011500.1, Oeu023609.1, Oeu047010.2, Oeu064187.1, Oeu007169.1, Oeu059149.1, Oeu063213.1, Oeu002897.2, Oeu015265.1, Oeu022208.1, Oeu012606.2, Oeu005735.1, Oeu008557.1

The pathway described above is: glyoxylate cycle

Identifier: GLYOXYLATE-BYPASS
Synonyms: glyoxylate bypass; glyoxylate shunt
Pathway class: Generation of Precursor Metabolites and Energy
Part of: superpathway of glyoxylate cycle and fatty acid degradation
Linked pathways: acetyl-CoA -> pyruvate decarboxylation to acetyl CoA; succinate -> Biosynthesis
Evidence in the reference record: experimental

Summary (from the reference record of this pathway):
General Information: The glyoxylate cycle is involved primarily in the conversion of lipids into carbohydrates, which occurs in germinating oil seeds (for an overview, see superpathway of glyoxylate cycle and fatty acid degradation). This pathway is essentially a modified version of the TCA cycle (see TCA cycle II (plants and fungi)) that bypasses those steps in the cycle that lead to a loss of CO2. This pathway uses a two-step bypass (compared to the TCA cycle), which converts D-isocitrate to form succinate and (S)-malate via the formation of glyoxylate. The two enzymes responsible for this bypass are isocitrate lyase (EC 4.1.3.1) and malate synthase (EC 2.3.3.9).
